Organism: Manihot esculenta
Source: MapMan bin assignment (MapMan store resource 540)

Genes assigned to this bin (1):
- LOC110619826 (KIN17-like protein)

MapMan bin: Nutrient uptake > transition metal homeostasis > regulation > regulatory protein (KIN17) of copper homeostasis
Identifier: 25.4.2.2
Parent bin: Nutrient uptake > transition metal homeostasis > regulation
